Gluconeogenesis in Kribbella flavida DSM 17836

Genome GCF_000024345.1 (Actinomycetota); 3 of 6 orthologous groups present.

- PpsA, Phosphoenolpyruvate synthase/pyruvate phosphate dikinase (COG0574; EC 2.7.9.1;EC 2.7.9.2): KFLA_RS12340 (WP_012920124.1, 888 aa), KFLA_RS14585 (WP_012920565.1, 408 aa)
  pyruvate + phosphate + ATP = phosphoenolpyruvate + AMP + diphosphate + H(+); pyruvate + ATP + H2O = phosphoenolpyruvate + AMP + phosphate + 2 H(+)
- PckG, Phosphoenolpyruvate carboxykinase, GTP-dependent (COG1274; EC 4.1.1.32): KFLA_RS01375 (WP_012917960.1, 625 aa)
  oxaloacetate + GTP = phosphoenolpyruvate + GDP + CO2
- SuhB, Archaeal fructose-1,6-bisphosphatase (COG0483; EC 3.1.3.11): KFLA_RS18730 (WP_012921381.1, 264 aa), KFLA_RS19145 (WP_012921463.1, 286 aa), KFLA_RS25920 (WP_012922796.1, 259 aa), KFLA_RS32075 (WP_012924006.1, 258 aa), KFLA_RS35430 (WP_012919685.1, 283 aa)
  beta-D-fructose 1,6-bisphosphate + H2O = beta-D-fructose 6-phosphate + phosphate
Not found in this genome: PckA (COG1866), Fbp (COG0158), FbpC (COG3855)
